Phospholipid metabolism in Methylomonas methanica MC09

Class: Lipid metabolism. Proteins placed by automatic annotation (unreviewed entries).

Member: acyl phosphate:glycerol-3-phosphate acyltransferase (EC 2.3.1.275). Genes: plsY (Metme_0752, G0A530)
  an acyl phosphate + sn-glycerol 3-phosphate = a 1-acyl-sn-glycero-3-phosphate + phosphate [RHEA:34075]
Member: phosphate acyltransferase (EC 2.3.1.274). Genes: plsX (Metme_1086, F9ZVP2)
  a fatty acyl-[ACP] + phosphate = an acyl phosphate + holo-[ACP] [RHEA:42292]
